# TGF-beta signaling pathway - Anoplopoma fimbria (sablefish)
KEGG pathway afb04350
Organism: Anoplopoma fimbria (sablefish) (Eukaryotes > Animals > Fishes > other Teleostei)
Derived from the reference map by orthology, which does not show that the pathway is active here.
Class: Environmental Information Processing > Signal transduction

Interactions and regulation (reference wiring, genes placed by orthology):
- admp group (admp, bmp16, bmp2b, bmp4, bmp6, 129091700 [BMP2]) activates bmpr1ba group (bmpr1ba, acvr1l, 129092028 [BMPR1A], 129102846 [BMPR1B], 129104328 [ACVR1]).
- bmpr1ba group activates smad1/smad5/smad9 by phosphorylation.
- bmpr1ba group binds 129105092 [BMPR2] group (129105092 [BMPR2], 129111828 [BMPR2], 129104573 [ACVR2A], 129111556 [ACVR2A]) and the complex of hjv + neo1a.
- 129105712 [INHBB]/129111856 [INHBB] activates bmpr1ba group.
- The complex of Fe3+ + tfa activates tfr1b/129089051 [TFRC].
- Fe3+ binds tfa.
- neo1a binds hjv.
- rgmd/rgma/rgmb binds bmpr1ba group.
- smad1/smad5/smad9 activates smad10a group (smad10a, smad4a, 129101770 [SMAD4], 129110054 [SMAD4]).
- grem2a/grem1b/grem1a inhibits bmp16 group (admp, bmp16, bmp2b, bmp4, bmp5, bmp6, bmp7b, bmp8a, gdf5, gdf6b, gdf6a, amh, 129091700 [BMP2], 129105999 [BMP7]).
- bmp16 group activates 129105092 [BMPR2]/129111828 [BMPR2].
- nbl1 inhibits bmp16 group.
- chrd inhibits bmp16 group.
- bmp2b group (admp, bmp16, bmp2b, bmp4, 129091700 [BMP2]) activates bmpr1ba group.
- nog3/nog2/nog1 inhibits bmp16 group.
- bambia inhibits bmpr1ba group.
- The complex of smad10a group + smad1/smad5/smad9 induces expression of id1 group (id1, id2a, id3, id4).
- mapk3/mapk1 inhibits smad1/smad5/smad9 and smad2 group (smad2, smad3b, smad3a, 129100693 [SMAD2]).
- smad2 group activates smad10a group.
- tmem53/si:dkey-5i3.5/129112727 [TMEM53] inhibits smad1/smad5/smad9.
- lemd3 inhibits smad1/smad5/smad9 and smad2 group.
- thbs1b/129103143 [THBS1] inhibits ltbp1.
- ltbp1 inhibits tgfb1a group (tgfb1a, tgfb5, tgfb2, tgfb3, 129106805 [TGFB3]).
- tgfb1a group activates tgfbr2l/tgfbr2b/129097102 [TGFBR2].
- tgfbr2l/tgfbr2b/129097102 [TGFBR2] activates rhoab group (rhoab, rhoaa, 129099318 [RHOA], 129099319 [RHOA], 129105477 [RHOA], 129106029 [RHOA]) and ppp2r1bb group (ppp2r1bb, ppp2cab, 129089662 [PPP2C], 129100837 [PPP2C]).
- ppp2r1bb group activates rps6kb1b/rps6kb1a/129096518 [RPS6KB] by dephosphorylation.
- rhoab group activates rock1.
- dcn inhibits tgfb1a group.
- tnfa indirectly activates smad6b/129103672 [SMAD6].
- smad6b/129103672 [SMAD6] inhibits smad2 group and smad1/smad5/smad9.
- smad6b/129103672 [SMAD6] binds smurf1/129096001 [SMURF]/129098207 [SMURF].
- smurf1/129096001 [SMURF]/129098207 [SMURF] inhibits the complex of tgfbr2l/tgfbr2b/129097102 [TGFBR2] + tgfbr1b.
- bambia inhibits tgfbr1b.
- tgfbr1b activates smad2 group by phosphorylation.
- zfyve9b/zfyve16/zfyve9a dissociates from smad2 group.
- The complex of smad10a group + smad2 group activates the complex of tfdp1a + e2f4/e2f5/129099764 [E2F4_5] + rbl1/129102460 [RBL1].
- The complex of tfdp1a + e2f4/e2f5/129099764 [E2F4_5] + rbl1/129102460 [RBL1] represses expression of myca/129088896 [MYC].
- myca/129088896 [MYC] inhibits cdkn2.
- The complex of skp1 + 129110735 [CUL1] + rbx1 inhibits smad2 group.
- skia/skib binds the complex of ncor1 + skila + 129097059 [HDAC1_2]/129103215 [HDAC1_2] + sin3aa/129101403 [SIN3A].
- The complex of skia/skib + ncor1 + skila + 129097059 [HDAC1_2]/129103215 [HDAC1_2] + sin3aa/129101403 [SIN3A] inhibits smad10a group.
- fmodb/fmoda inhibits tgfb1a group.
- emp3a/129100174 [EMP3] binds tgfbr2l/tgfbr2b/129097102 [TGFBR2].
- lrrc32/nrros/129089995 [LRRC32] activates tgfb1a group by binding.
- tgif1 inhibits smad2 group.
- The complex of sp1 + ep300a group (ep300a, crebbpa, crebbpb, ep300b) induces expression of cdkn2.
- fsta inhibits inhbab group (inhbab, inhbaa, 129105712 [INHBB], 129111856 [INHBB]).
- inhbab group activates 129104573 [ACVR2A]/129111556 [ACVR2A]/129112578 [ACVR2B].
- inhbab group inhibits tgfb1a group and ndr2/spaw/ndr1.
- ndr2/spaw/ndr1 activates 129104573 [ACVR2A]/129111556 [ACVR2A]/129112578 [ACVR2B].
- lft1 inhibits tgfb1a group and ndr2/spaw/ndr1.
- bambia inhibits acvr1l group (acvr1l, acvr1ba, 129104328 [ACVR1], 129105381 [ACVR1B]).
- acvr1l group activates smad2 group by phosphorylation.
- acvr1ba/129105381 [ACVR1B]/129104189 [ACVR1C] activates smad2 group by phosphorylation.
- The complex of smad10a group + smad2 group induces expression of pitx2.

Genes:
- skp1 (129113445): S-phase kinase-associated protein 1 [K03094]
- tnfa (129097347): tumor necrosis factor a (TNF superfamily, member 2) [K03156]
- 129110735: cullin 1 [K03347]
- ppp2r1bb (129100037): serine/threonine-protein phosphatase 2A 65 kDa regulatory subunit A beta isoform [K03456]
- rbx1 (129098657): E3 ubiquitin-protein ligase RBX1 [K03868; EC 2.3.2.32]
- mapk3 (129097938): mitogen-activated protein kinase 3 [K04371; EC 2.7.11.24]
- mapk1 (129100791): mitogen-activated protein kinase 1 [K04371; EC 2.7.11.24]
- 129088896: LOW QUALITY PROTEIN: transcriptional regulator Myc-like [K04377]
- myca (129110739): transcriptional regulator Myc-A [K04377]
- 129089662: serine/threonine-protein phosphatase 2A catalytic subunit alpha isoform-like [K04382; EC 3.1.3.16]
- 129100837: serine/threonine-protein phosphatase 2A catalytic subunit beta isoform [K04382; EC 3.1.3.16]
- ppp2cab (129113063): serine/threonine-protein phosphatase 2A catalytic subunit alpha isoform [K04382; EC 3.1.3.16]
- 129097102: TGF-beta receptor type-2-like [K04388; EC 2.7.11.30]
- tgfbr2l (129104613): TGF-beta receptor type-2 isoform X1 [K04388; EC 2.7.11.30]
- tgfbr2b (129109188): TGF-beta receptor type-2 [K04388; EC 2.7.11.30]
- ep300a (129090942): histone acetyltransferase p300 isoform X1 [K04498; EC 2.3.1.48]
- crebbpa (129096534): LOW QUALITY PROTEIN: CREB-binding protein [K04498; EC 2.3.1.48]
- crebbpb (129097855): LOW QUALITY PROTEIN: CREB binding protein b [K04498; EC 2.3.1.48]
- ep300b (129099153): LOW QUALITY PROTEIN: histone acetyltransferase p300 [K04498; EC 2.3.1.48]
- 129100693: mothers against decapentaplegic homolog 2 [K04500]
- smad2 (129102014): mothers against decapentaplegic homolog 2 [K04500]
- smad10a (129097247): mothers against decapentaplegic homolog 4 isoform X1 [K04501]
- 129101770: mothers against decapentaplegic homolog 4-like isoform X1 [K04501]
- smad4a (129101981): mothers against decapentaplegic homolog 4a [K04501]
- 129110054: mothers against decapentaplegic homolog 4-like [K04501]
- 129099318: LOW QUALITY PROTEIN: rho-related GTP-binding protein RhoA-D-like [K04513]
- 129099319: rho-related GTP-binding protein RhoA-C-like [K04513]
- rhoab (129100387): rho-related GTP-binding protein RhoA-B [K04513]
- rhoaa (129100403): rho-related GTP-binding protein RhoA-A [K04513]
- 129105477: rho-related GTP-binding protein RhoA-B [K04513]
- 129106029: rho-related GTP-binding protein RhoA-D-like [K04513]
- rock1 (129113525): rho-associated protein kinase 1 isoform X1 [K04514; EC 2.7.11.39]
- ncor1 (129113981): nuclear receptor co-repressor 1 [K04650]
- chrd (129091455): chordin [K04657]
- nog3 (129091664): noggin [K04658]
- nog2 (129091677): noggin [K04658]
- nog1 (129099019): noggin [K04658]
- dcn (129112296): decorin [K04660]
- fsta (129101226): follistatin [K04661]
- bmp4 (129103245): bone morphogenetic protein 4 [K04662]
- bmp5 (129091926): bone morphogenetic protein 5 [K04663]
- gdf5 (129106062): growth differentiation factor 5 [K04664]
- amh (129094238): anti-mullerian hormone [K04665]
- ndr2 (129091705): nodal [K04666]
- spaw (129101720): nodal [K04666]
- ndr1 (129102848): nodal [K04666]
- inhbab (129088932): inhibin beta A chain [K04667]
- inhbaa (129110940): inhibin beta A chain [K04667]
- lft1 (129107530): left-right determination factor [K04668]
- 129104573: LOW QUALITY PROTEIN: activin receptor type-2A-like [K04670; EC 2.7.11.30]
- 129111556: activin receptor type-2A-like [K04670; EC 2.7.11.30]
- 129105092: bone morphogenetic protein receptor type-2-like [K04671; EC 2.7.11.30]
- 129111828: bone morphogenetic protein receptor type-2-like isoform X1 [K04671; EC 2.7.11.30]
- 129092028: LOW QUALITY PROTEIN: bone morphogenetic protein receptor type-1A-like [K04673; EC 2.7.11.30]
- tgfbr1b (129111052): TGF-beta receptor type-1b [K04674; EC 2.7.11.30]
- acvr1l (129104016): activin receptor type-1 [K04675; EC 2.7.11.30]
- 129104328: activin receptor type-1-like [K04675; EC 2.7.11.30]
- smad1 (129095451): mothers against decapentaplegic homolog 1 [K04676]
- 129103672: mothers against decapentaplegic homolog 6 [K04677]
- smad6b (129108342): mothers against decapentaplegic homolog 6 [K04677]
- 129096001: E3 ubiquitin-protein ligase SMURF2-like [K04678; EC 2.3.2.26]
- 129098207: E3 ubiquitin-protein ligase SMURF2 isoform X1 [K04678; EC 2.3.2.26]
- smurf1 (129098383): E3 ubiquitin-protein ligase SMURF1 isoform X1 [K04678; EC 2.3.2.26]
- zfyve9b (129094748): zinc finger FYVE domain-containing protein 9 [K04679]
- zfyve16 (129102249): zinc finger FYVE domain-containing protein 16 isoform X1 [K04679]
- zfyve9a (129110885): zinc finger FYVE domain-containing protein 9 [K04679]
- id1 (129105339): DNA-binding protein inhibitor ID-1 [K04680]
- 129102460: retinoblastoma-like protein 2 [K04681]
- rbl1 (129105434): retinoblastoma-like protein 1 [K04681]
- 129099764: transcription factor E2F4-like isoform X1 [K04682]
- e2f4 (129108150): transcription factor E2F4 isoform X1 [K04682]
- e2f5 (129112926): transcription factor E2F5 [K04682]
- tfdp1a (129104294): transcription factor Dp-1a [K04683]
- sp1 (129106444): transcription factor Sp1 [K04684]
- cdkn2 (129096142): cyclin-dependent kinase 4 inhibitor B [K04685]
- pitx2 (129090195): pituitary homeobox 2 [K04686]
- 129096518: ribosomal protein S6 kinase beta-2-like [K04688; EC 2.7.11.1]
- rps6kb1b (129101457): ribosomal protein S6 kinase beta-1 [K04688; EC 2.7.11.1]
- rps6kb1a (129113162): ribosomal protein S6 kinase beta-1 [K04688; EC 2.7.11.1]
- 129097059: probable histone deacetylase 1-B [K06067; EC 3.5.1.98]
- 129103215: probable histone deacetylase 1-B isoform X1 [K06067; EC 3.5.1.98]
- 129089051: transferrin receptor protein 1-like isoform X1 [K06503]
- tfr1b (129110521): transferrin receptor 1b [K06503]
- neo1a (129101007): LOW QUALITY PROTEIN: neogenin 1a [K06766]
- fbn1 (129106748): fibrillin 1 [K06825]
- rgmb (129101166): RGM domain family member B [K06847]
- fmodb (129100214): fibromodulin [K08121]
- fmoda (129106227): fibromodulin [K08121]
- bambia (129110671): BMP and activin membrane-bound inhibitor [K10162]
- 129101403: paired amphipathic helix protein Sin3a [K11644]
- sin3aa (129107693): paired amphipathic helix protein Sin3a [K11644]
- tgfb1a (129090601): transforming growth factor, beta 1a [K13375]
- tgfb5 (129090050): transforming growth factor beta-2 proprotein [K13376]
- tgfb2 (129110263): transforming growth factor beta-2 proprotein [K13376]
- tgfb3 (129103200): transforming growth factor beta-3 proprotein [K13377]
- 129106805: transforming growth factor beta-3 proprotein-like [K13377]
- acvr1ba (129099486): activin A receptor type 1Ba [K13567; EC 2.7.11.30]
- 129105381: activin receptor type-1B-like [K13567; EC 2.7.11.30]
- 129104189: activin receptor type-1C [K13568; EC 2.7.11.30]
- bmpr1ba (129100657): bone morphogenetic protein receptor type-1B [K13578; EC 2.7.11.30]
- 129102846: bone morphogenetic protein receptor type-1B-like [K13578; EC 2.7.11.30]
- 129112578: activin receptor type-2B-like [K13596; EC 2.7.11.30]
- tfa (129088936): transferrin-a [K14736]
- bmp6 (129110480): bone morphogenetic protein 6 [K16620]
- bmp7b (129099552): bone morphogenetic protein 7 [K16621]
- 129105999: bone morphogenetic protein 7 [K16621]
- bmp8a (129096816): bone morphogenetic protein 8 [K16622]
- smad5 (129090069): mothers against decapentaplegic homolog 5 [K16790]
- smad9 (129113462): mothers against decapentaplegic homolog 9 [K16791]
- 129103143: thrombospondin-1-like [K16857]
- thbs1b (129106838): thrombospondin-1 [K16857]
- id2a (129103455): DNA-binding protein inhibitor ID-2a [K17693]
- id3 (129103512): DNA-binding protein inhibitor ID-3 [K17694]
- id4 (129109599): LOW QUALITY PROTEIN: DNA-binding protein inhibitor ID-4 [K17695]
- skila (129088847): Ski-like protein [K18499]
- tgif1 (129110798): homeobox protein TGIF1 isoform X1 [K19383]
- lemd3 (129112663): inner nuclear membrane protein Man1 [K19410]
- nbl1 (129105478): neuroblastoma suppressor of tumorigenicity 1 [K19558]
- ltbp1 (129091971): latent transforming growth factor beta binding protein 1 [K19559]
- gdf6b (129097663): growth differentiation factor 6 [K20012]
- gdf6a (129109836): growth differentiation factor 6 [K20012]
- admp (129089292): bone morphogenetic protein 2 [K21283]
- bmp16 (129090265): bone morphogenetic protein 2 [K21283]
- 129091700: bone morphogenetic protein 2 [K21283]
- bmp2b (129106916): bone morphogenetic protein 2 [K21283]
- 129105712: inhibin beta B chain [K22687]
- 129111856: inhibin beta B chain-like [K22687]
- rgmd (129094610): repulsive guidance molecule A [K23096]
- rgma (129108452): repulsive guidance molecule A [K23096]
- hjv (129110050): hemojuvelin [K23100]
- grem2a (129092575): gremlin [K23318]
- grem1b (129103809): gremlin [K23318]
- grem1a (129107069): gremlin [K23318]
- 129106116: thrombospondin type-1 domain-containing protein 4 [K23377]
- smad3b (129107736): mothers against decapentaplegic homolog 3b [K23605]
- smad3a (129108459): mothers against decapentaplegic homolog 3a [K23605]
- 129100174: epithelial membrane protein 3 [K26257]
- emp3a (129106057): epithelial membrane protein 3 [K26257]
- 129089995: transforming growth factor beta activator LRRC32 [K26316]
- lrrc32 (129113614): transforming growth factor beta activator LRRC32 [K26316]
- nrros (129110825): transforming growth factor beta activator LRRC33 [K26317]
- skia (129100195): Ski oncogene [K26503]
- skib (129105869): Ski oncogene [K26503]
- tmem53 (129089045): transmembrane protein 53 [K28359]
- si:dkey-5i3.5 (129108135): transmembrane protein 53 [K28359]
- 129112727: transmembrane protein 53 [K28359]
